DTTP biosynthesis in Streptomyces yokosukanensis

Class: Pyrimidine metabolism. Proteins placed by automatic annotation (unreviewed entries).

Member: thymidylate synthase (FAD) (EC 2.1.1.148). Genes: thyX (AQI95_30600, A0A101NYS7)
  dUMP + (6R)-5,10-methylene-5,6,7,8-tetrahydrofolate + NADPH + H(+) = dTMP + (6S)-5,6,7,8-tetrahydrofolate + NADP(+) [RHEA:29043]
